S-adenosyl-L-methionine biosynthesis in Phocaeicola dorei CL02T12C06

Class: Amino-acid biosynthesis. Proteins placed by automatic annotation (unreviewed entries).

Sub-pathway: S-adenosyl-L-methionine from L-methionine
Step 1 of 1: methionine adenosyltransferase (EC 2.5.1.6). Genes: metK (HMPREF1064_01563, I9FRA7)
  L-methionine + ATP + H2O = S-adenosyl-L-methionine + phosphate + diphosphate [RHEA:21080]
